Aminoacyl-tRNA synthetases in Denitrificimonas caeni CE14

Genome GCF_027498055.1 (Gammaproteobacteria); 22 of 26 orthologous groups present.

- AlaS, Alanyl-tRNA synthetase (COG0013; EC 6.1.1.7): O6P33_RS10560 (WP_269817740.1, 874 aa)
  tRNA(Ala) + L-alanine + ATP = L-alanyl-tRNA(Ala) + AMP + diphosphate
- ArgS, Arginyl-tRNA synthetase (COG0018; EC 6.1.1.19): O6P33_RS00515 (WP_269818314.1, 580 aa)
  tRNA(Arg) + L-arginine + ATP = L-arginyl-tRNA(Arg) + AMP + diphosphate
- AspS, Aspartyl-tRNA synthetase (COG0173; EC 6.1.1.12): O6P33_RS12660 (WP_269818126.1, 591 aa)
  tRNA(Asp) + L-aspartate + ATP = L-aspartyl-tRNA(Asp) + AMP + diphosphate
- CysS, Cysteinyl-tRNA synthetase (COG0215; EC 6.1.1.16): O6P33_RS09425 (WP_269817529.1, 462 aa)
  tRNA(Cys) + L-cysteine + ATP = L-cysteinyl-tRNA(Cys) + AMP + diphosphate
- GatA, Asp-tRNAAsn/Glu-tRNAGln amidotransferase A subunit or related amidase (COG0154; EC 6.3.5.7): O6P33_RS12530 (WP_269818102.1, 483 aa)
  L-glutamyl-tRNA(Gln) + L-glutamine + ATP + H2O = L-glutaminyl-tRNA(Gln) + L-glutamate + ADP + phosphate + H(+)
- GatB, Asp-tRNAAsn/Glu-tRNAGln amidotransferase B subunit (COG0064): O6P33_RS12535 (WP_269818103.1, 481 aa)
- GatC, Asp-tRNAAsn/Glu-tRNAGln amidotransferase C subunit (COG0721): O6P33_RS12525 (WP_269818101.1, 95 aa)
- GlyS, Glycyl-tRNA synthetase beta subunit (COG0751; EC 6.1.1.14): O6P33_RS03175 (WP_269818803.1, 684 aa)
  tRNA(Gly) + glycine + ATP = glycyl-tRNA(Gly) + AMP + diphosphate
- GlyQ, Glycyl-tRNA synthetase alpha subunit (COG0752; EC 6.1.1.14): O6P33_RS03170 (WP_269818802.1, 315 aa)
  tRNA(Gly) + glycine + ATP = glycyl-tRNA(Gly) + AMP + diphosphate
- HisS, Histidyl-tRNA synthetase (COG0124; EC 6.1.1.21): O6P33_RS06470 (WP_269819378.1, 434 aa)
  tRNA(His) + L-histidine + ATP = L-histidyl-tRNA(His) + AMP + diphosphate + H(+)
- IleS, Isoleucyl-tRNA synthetase (COG0060; EC 6.1.1.5): O6P33_RS04705 (WP_269819071.1, 943 aa)
  tRNA(Ile) + L-isoleucine + ATP = L-isoleucyl-tRNA(Ile) + AMP + diphosphate
- LeuS, Leucyl-tRNA synthetase (COG0495; EC 6.1.1.4): O6P33_RS00325 (WP_269818276.1, 872 aa)
  tRNA(Leu) + L-leucine + ATP = L-leucyl-tRNA(Leu) + AMP + diphosphate
- LysU, Lysyl-tRNA synthetase (class II) (COG1190; EC 6.1.1.6): O6P33_RS00960 (WP_269818389.1, 500 aa)
  tRNA(Lys) + L-lysine + ATP = L-lysyl-tRNA(Lys) + AMP + diphosphate
- MetG, Methionyl-tRNA synthetase (COG0143; EC 6.1.1.10): O6P33_RS11500 (WP_269817915.1, 683 aa)
  tRNA(Met) + L-methionine + ATP = L-methionyl-tRNA(Met) + AMP + diphosphate
- PheS, Phenylalanyl-tRNA synthetase alpha subunit (COG0016; EC 6.1.1.20): O6P33_RS07450 (WP_269817160.1, 338 aa)
  tRNA(Phe) + L-phenylalanine + ATP = L-phenylalanyl-tRNA(Phe) + AMP + diphosphate + H(+)
- PheT, Phenylalanyl-tRNA synthetase beta subunit (COG0072; EC 6.1.1.20): O6P33_RS07455 (WP_269817161.1, 793 aa)
  tRNA(Phe) + L-phenylalanine + ATP = L-phenylalanyl-tRNA(Phe) + AMP + diphosphate + H(+)
- ProS, Prolyl-tRNA synthetase (COG0442; EC 6.1.1.15): O6P33_RS05430 (WP_269819192.1, 571 aa)
  tRNA(Pro) + L-proline + ATP = L-prolyl-tRNA(Pro) + AMP + diphosphate
- SerS, Seryl-tRNA synthetase (COG0172; EC 6.1.1.11): O6P33_RS10580 (WP_269817744.1, 426 aa)
  (1) tRNA(Ser) + L-serine + ATP = L-seryl-tRNA(Ser) + AMP + diphosphate + H(+). (2) tRNA(Sec) + L-serine + ATP = L-seryl-tRNA(Sec) + AMP + diphosphate + H(+)
- TrpS, Tryptophanyl-tRNA synthetase (COG0180; EC 6.1.1.2): O6P33_RS10140 (WP_269817664.1, 447 aa)
  tRNA(Trp) + L-tryptophan + ATP = L-tryptophyl-tRNA(Trp) + AMP + diphosphate + H(+)
- TyrS, Tyrosyl-tRNA synthetase (COG0162; EC 6.1.1.1): O6P33_RS00915 (WP_269818380.1, 399 aa)
  tRNA(Tyr) + L-tyrosine + ATP = L-tyrosyl-tRNA(Tyr) + AMP + diphosphate + H(+)
- ThrS, Threonyl-tRNA synthetase (COG0441; EC 6.1.1.3): O6P33_RS07430 (WP_269817157.1, 640 aa)
  tRNA(Thr) + L-threonine + ATP = L-threonyl-tRNA(Thr) + AMP + diphosphate + H(+)
- ValS, Valyl-tRNA synthetase (COG0525; EC 6.1.1.9): O6P33_RS05530 (WP_269819209.1, 950 aa)
  tRNA(Val) + L-valine + ATP = L-valyl-tRNA(Val) + AMP + diphosphate
Not found in this genome: AsnS (COG0017), GRS1 (COG0423), LysS (COG1384), SepRS (COG2024)
